2-carboxy-1,4-naphthoquinol biosynthesis

Organism: Zea mays Il14H
Source: MaizeGDB_E2P2_Il14H E2P2 pathway table (computationally predicted pathway/genome database)

Identifier: PWY-5837
Pathway class: 1,4-Dihydroxy-2-Naphthoate Biosynthesis
Linked pathways: 1,4-dihydroxy-2-naphthoate -> demethylmenaquinol-8 biosynthesis I
Evidence in the reference record: experimental

Summary (from the reference record of this pathway):
2-carboxy-1,4-naphthoquinol is a branch point metabolite leading to the biosynthesis of menaquinone (vitamin K2, in bacteria), phylloquinone (vitamin K1 in plants), and many plant pigments, including some two-ring naphthoquinones (such as lawsone and juglone) and the three-ring anthraquinones (such as alizarin and munjistin). These pigments are mostly found in Rubiaceae, where at least some of them are phytoalexins involved in plant defense. Many of these pigments were used as dyes since the early human history. The benzenoid ring (or A ring) of 1,4-dihydroxy-2-naphthoate is derived from chorismate, derived via the shikimate pathway. The quinone ring (or B ring) is formed by addition of 2-oxoglutarate.

Steps:
1. chorismate => isochorismate (EC 5.4.4.2; ISOCHORSYN-RXN)
   enzyme: isochorismate synthase, encoded by Zm00028ab318850
2. H+ + isochorismate + 2-oxoglutarate => (1R,2S,5S,6S)-2-succinyl-5-enolpyruvyl-6-hydroxycyclohex-3-ene-1-carboxylate + CO2 (EC 2.2.1.9; 2.5.1.64-RXN)
   enzyme: 2-succinyl-5-enolpyruvyl-6-hydroxy-3-cyclohexene-1-carboxylic-acid synthase, encoded by Zm00028ab252610, Zm00028ab252620
3. (1R,2S,5S,6S)-2-succinyl-5-enolpyruvyl-6-hydroxycyclohex-3-ene-1-carboxylate => (1R,6R)-6-hydroxy-2-succinylcyclohexa-2,4-diene-1-carboxylate + pyruvate (EC 4.2.99.20; RXN-9310)
   enzyme: 2-succinyl-6-hydroxy-2,4-cyclohexadiene-1-carboxylate synthase, encoded by Zm00028ab148810, Zm00028ab252610, Zm00028ab252620
4. (1R,6R)-6-hydroxy-2-succinylcyclohexa-2,4-diene-1-carboxylate => 2-succinylbenzoate + H2O (EC 4.2.1.113; O-SUCCINYLBENZOATE-COA-SYN-RXN)
   enzyme: o-succinylbenzoate synthase, encoded by Zm00028ab252610, Zm00028ab252620
5. 2-succinylbenzoate + coenzyme A + ATP => 4-(2'-carboxyphenyl)-4-oxobutyryl-CoA + AMP + diphosphate (EC 6.2.1.26; O-SUCCINYLBENZOATE-COA-LIG-RXN)
   enzyme: o-succinylbenzoate--CoA ligase, encoded by Zm00028ab269480
6. H+ + 4-(2'-carboxyphenyl)-4-oxobutyryl-CoA => 1,4-dihydroxy-2-naphthoyl-CoA + H2O (EC 4.1.3.36; NAPHTHOATE-SYN-RXN)
   enzyme: 1,4-dihydroxy-2-naphthoyl-CoA synthase, encoded by Zm00028ab161510
7. 1,4-dihydroxy-2-naphthoyl-CoA + H2O => H+ + 1,4-dihydroxy-2-naphthoate + coenzyme A (EC 3.1.2.28; RXN-9311)
   enzyme: 1,4-dihydroxy-2-naphthoyl-CoA hydrolase, encoded by Zm00028ab033740, Zm00028ab223240, Zm00028ab252610, Zm00028ab252620, Zm00028ab314380, Zm00028ab429210, Zm00028ab429220

Genes (11): Zm00028ab318850, Zm00028ab252610, Zm00028ab252620, Zm00028ab148810, Zm00028ab269480, Zm00028ab161510, Zm00028ab033740, Zm00028ab223240, Zm00028ab314380, Zm00028ab429210, Zm00028ab429220
